Archaeosine-tRNA biosynthesis in Natrialba aegyptia DSM 13077

Class: tRNA modification. Proteins placed by automatic annotation (unreviewed entries).

Member: tRNA-guanine(15) transglycosylase (EC 2.4.2.48). Genes: tgtA (C480_05431, M0BAH8)
  guanosine(15) in tRNA + 7-cyano-7-carbaguanine = 7-cyano-7-carbaguanosine(15) in tRNA + guanine [RHEA:43164]
Other members. Genes: C480_05441 (M0BCV3)
